5-phospho-alpha-D-ribose 1-diphosphate biosynthesis in Fervidobacterium ngatamarikiense

Class: Metabolic intermediate biosynthesis. Proteins placed by automatic annotation (unreviewed entries).

Sub-pathway: 5-phospho-alpha-D-ribose 1-diphosphate from D-ribose 5-phosphate (route I)
Step 1 of 1: ribose-phosphate diphosphokinase (EC 2.7.6.1). Genes: prs (JM64_02565, A0A172T215)
  D-ribose 5-phosphate + ATP = 5-phospho-alpha-D-ribose 1-diphosphate + AMP + H(+) [RHEA:15609]
